EMBL GEMs Hippea jasoniae Mar08 272r: Inorganic Ion Transport and Metabolism
Organism: Hippea jasoniae Mar08 272r
19 reactions and 10 genes.
The model file names no subsystems; reactions are grouped by the subsystem or pathway that their identifiers have in BiGG, VMH, KEGG or MetaCyc, so a group may be only a fragment of its pathway.

1. Calcium / sodium antiporter (1:1) (CAt6pp)
   Calcium [cytosol] + Sodium [periplasm] <-> Sodium [cytosol] + Calcium [periplasm]
   Genes: WP_084675092.1

2. Cadmium (+2) transport in via permease (no H+) (CD2tpp)
   Cadmium [periplasm] -> Cadmium [cytosol]
   Genes: WP_035587326.1

3. Chloride transport out via proton antiport (2:1) (periplasm) (CLt3_2pp)
   H+ [cytosol] + 2 Chloride [periplasm] -> 2 Chloride [cytosol] + H+ [periplasm]
   Genes: WP_084675043.1

4. Cobalt transport in via permease (no H+) (COBALT2tpp)
   Co2+ [periplasm] -> Co2+ [cytosol]
   Genes: WP_035587326.1

5. Copper transport in via permease (no H+) (CU2tpp)
   Cu2+ [periplasm] -> Cu2+ [cytosol]
   Genes: WP_035587326.1

6. FMNH2-dependent monooxygenase (methanesulfonate) (FDMO2), EC 1.14.14.5
   Reduced FMN + Methanesulfonate + O2 -> Formaldehyde + FMN + H+ + H2O + Sulfite  (cytosol)

7. Iron (+2) transport in via permease (no H+) (FE2tpp)
   Fe2+ [periplasm] -> Fe2+ [cytosol]
   Genes: WP_035587326.1

8. Iron (III) transport via ABC system (periplasm to cytoplasm) (FE3abcpp), EC 3.6.3.30
   ATP [cytosol] + H2O [cytosol] + Fe3+ [periplasm] -> ADP [cytosol] + Fe3+ [cytosol] + H+ [cytosol] + Phosphate [cytosol]

9. Fe-enterobactin transport via ABC system (periplasm) (FEENTERabcpp), EC 3.6.3.34
   ATP [cytosol] + H2O [cytosol] + Fe-enterobactin [periplasm] -> ADP [cytosol] + Fe-enterobactin [cytosol] + H+ [cytosol] + Phosphate [cytosol]

10. Fe-enterobactin reduction (Fe(III)-unloading) (FEENTERR2)
   2 Fe-enterobactin + Reduced FMN -> 2 Enterochelin + 2 Fe2+ + FMN + 2 H+  (cytosol)

11. Enterochelin transport (secretion periplasm) (FEENTERtex)
   Enterochelin [periplasm] + H+ [periplasm] -> H+ [cytosol] + Enterochelin [extracellular space]
   Genes: WP_035587906.1

12. Potassium transport in via proton symport (periplasm) (Kt2pp)
   H+ [periplasm] + Potassium [periplasm] -> H+ [cytosol] + Potassium [cytosol]
   Genes: WP_035587605.1 or WP_035588804.1

13. Magnesium (+2) transport in via diffusion (MG2tpp)
   Magnesium [periplasm] -> Magnesium [cytosol]

14. Manganese transport in via permease (no H+) (MN2tpp)
   Mn2+ [periplasm] -> Mn2+ [cytosol]
   Genes: WP_035587326.1

15. Ammonia reversible transport (periplasm) (NH4tpp)
   Ammonium [periplasm] <-> Ammonium [cytosol]
   Genes: WP_035587372.1 (can also be spontaneous)

16. Nickle (Ni+2) transport out via proton antiport (periplasm) (NI2t3pp)
   Nickel [cytosol] + H+ [periplasm] -> H+ [cytosol] + Nickel [periplasm]

17. Phosphate transport via ABC system (uptake, periplasm) (PIuabcpp), EC 3.6.3.27
   ATP [cytosol] + H2O [cytosol] + Phosphate [periplasm] -> ADP [cytosol] + H+ [cytosol] + 2 Phosphate [cytosol]
   Genes: WP_035587906.1 and WP_035587913.1 and WP_035587915.1 and WP_035587918.1

18. Sulfate transport in via proton symport (periplasm to cytoplasm) (SO4t2pp)
   H+ [periplasm] + Sulfate [periplasm] -> H+ [cytosol] + Sulfate [cytosol]

19. Zinc transport in via permease (no H+) (ZN2tpp)
   Zinc [periplasm] -> Zinc [cytosol]
   Genes: WP_035587326.1

Genes: WP_084675092.1, WP_035587326.1, WP_084675043.1, WP_035587906.1, WP_035587605.1, WP_035588804.1, WP_035587372.1, WP_035587913.1, WP_035587915.1, WP_035587918.1